Organism: Izhakiella australiensis. Proteins placed by automatic annotation (unreviewed entries).

Sub-pathway: L-threonine from L-aspartate
Step 1 of 5: aspartate kinase (EC 2.7.2.4). Genes: BTJ39_00085 (A0A1S8YS05)
  L-aspartate + ATP = 4-phospho-L-aspartate + ADP [RHEA:23776]
Step 1 of 5: aspartate kinase (EC 2.7.2.4); homoserine dehydrogenase (EC 1.1.1.3). Genes: BTJ39_18740 (A0A1S8YHX4), BTJ39_11300 (A0A1S8YLV5)
  L-aspartate + ATP = 4-phospho-L-aspartate + ADP [RHEA:23776]
  L-homoserine + NAD(+) = L-aspartate 4-semialdehyde + NADH + H(+) [RHEA:15757]
  L-homoserine + NADP(+) = L-aspartate 4-semialdehyde + NADPH + H(+) [RHEA:15761]
Step 2 of 5: aspartate-semialdehyde dehydrogenase (EC 1.2.1.11). Genes: asd (BTJ39_13825, A0A1S8YKF6)
  L-aspartate 4-semialdehyde + phosphate + NADP(+) = 4-phospho-L-aspartate + NADPH + H(+) [RHEA:24284]
Step 4 of 5: homoserine kinase (EC 2.7.1.39). Genes: thrB (BTJ39_11295, A0A1S8YMY3)
  L-homoserine + ATP = O-phospho-L-homoserine + ADP + H(+) [RHEA:13985]
Step 5 of 5: threonine synthase (EC 4.2.3.1). Genes: BTJ39_11290 (A0A1S8YM54)
  O-phospho-L-homoserine + H2O = L-threonine + phosphate [RHEA:10840]

Pathway: L-threonine biosynthesis (amino-acid biosynthesis) in Izhakiella australiensis.
